EMBL GEMs Peptoclostridium acidaminophilum DSM 3953: Pyruvate metabolism
Organism: Peptoclostridium acidaminophilum DSM 3953
5 reactions and 9 genes.
The model file names no subsystems; reactions are grouped by the subsystem or pathway that their identifiers have in BiGG, VMH, KEGG or MetaCyc, so a group may be only a fragment of its pathway.

reaction | equation | compartment | EC | gene rule | PMID
Acetaldehyde dehydrogenase (acetylating) | Acetaldehyde + CoA + NAD+ <-> Acetyl-CoA + H+ + NADH | cytosol | 1.2.1.10 | WP_025435226.1 or (WP_025436622.1 and WP_025436992.1) | -
Phosphotransacetylase | Acetyl-CoA + Phosphate <-> Acetyl phosphate + CoA | cytosol | 2.3.1.8 | WP_025435316.1 or WP_025436090.1 | -
Acetate kinase | Acetate + ATP <-> Acetyl phosphate + ADP | cytosol | 2.7.2.15 | WP_025435481.1 | -
Oxaloacetate decarboxylase | H+ + Oxaloacetate -> CO2 + Pyruvate | cytosol | 4.1.1.3 | WP_025437031.1 | -
Pyruvate formate lyase | CoA + Pyruvate -> Acetyl-CoA + Formate | cytosol | 2.3.1.54 | WP_025436742.1 or (WP_025436742.1 and WP_096325279.1) | -

Genes: WP_025435226.1, WP_025436622.1, WP_025436992.1, WP_025435481.1, WP_025437031.1, WP_025436742.1, WP_096325279.1, WP_025435316.1, WP_025436090.1